# Protein homeostasis > proteolysis > serine-type peptidase activities > S1-class protease (Deg)

Organism: Arabidopsis thaliana
Source: MapMan bin assignment (PLAZA 5.0)

Genes assigned to this bin (16):
- DEG1 (DegP protease 1)
- DEG3 (DegP protease 3)
- DEG15 (protease-like protein)
- DEG6 (DegP protease 6)
- DEG12 (protease Do-like protein)
- DEG4 (DegP protease 4)
- DEG11 (DegP protease 11)
- DEG2 (DEGP protease 2)
- DEG8 (Trypsin family protein with PDZ domain-containing protein)
- DEG7 (DegP protease 7)
- DEG9 (DegP protease 9)
- DEG16 (Trypsin family protein)
- DEG5 (DEGP protease 5)
- DEG13 (protease Do-like protein)
- DEG10 (DegP protease 10)
- DEG14 (Trypsin family protein with PDZ domain-containing protein)

Identifier: 19.4.2.3
Parent bin: Protein homeostasis > proteolysis > serine-type peptidase activities
